Aromatic Compounds Degradation, B Ketoadipate pathway in Bacillus alkalinitrilicus DSM 22532
Subsystem of EMBL GEMs Bacillus alkalinitrilicus DSM 22532, a genome-scale metabolic model of Bacillus alkalinitrilicus DSM 22532. It holds 5 reactions and 1 gene.
The model file names no subsystems; reactions are grouped by the subsystem or pathway that their identifiers have in BiGG, VMH, KEGG or MetaCyc, so a group may be only a fragment of its pathway.

1. Dehydroshikimate dehydratase (DHSKDH), EC 4.2.1.118
   3-Dehydroshikimate → H2O + 3,4-Dihydroxybenzoate  (cytosol)

2. Protocatechuate 3 4 dioxygenase (PCADYOX), EC 1.13.11.3
   O2 + 3,4-Dihydroxybenzoate → 2 H+ + Cis,cis-Butadiene-1,2,4-tricarboxylate  (cytosol)

3. MUCCY kt (MUCCY_kt), EC 5.5.1.2
   H+ + Cis,cis-Butadiene-1,2,4-tricarboxylate → 4-Carboxymuconolactone  (cytosol)

4. 3-oxoadipate enol-lactone hydrolase (OXOAEL), EC 3.1.1.24
   H2O + 5-Oxo-4,5-dihydrofuran-2-acetate → H+ + 3-Oxoadipate  (cytosol)
   Genes: WP_078428112.1

5. 3-oxoadipate CoA-transferase (3OADPCOAT), EC 2.8.3.6
   Succinyl-CoA + 3-Oxoadipate → 3-Oxoadipyl-CoA + Succinate  (cytosol)